Pathway: Pyrimidine metabolism - Cellulomonas shaoxiangyii
KEGG pathway celz00240
Organism: Cellulomonas shaoxiangyii (Prokaryotes > Bacteria > Actinomycetota > Cellulomonas)
Projected from a reference pathway through KEGG orthologs, so not all of it need apply to this organism.
Class: Metabolism > Nucleotide metabolism

Pyrimidine deoxyribonucleotide biosynthesis, UDP => dTTP (module M00938, complete in this genome):
Step 1: UDP => dUDP. dUDP + Thioredoxin disulfide + H2O <=> Thioredoxin + UDP (R02018, EC 1.17.4.1). Catalysed by ribonucleoside-diphosphate reductase alpha chain: nrdE (E5225_15335); ribonucleoside-diphosphate reductase beta chain: nrdF (E5225_15330).
Step 2: dUDP <=> dUTP. ATP + dUDP <=> ADP + dUTP (R02331, EC 2.7.4.6). Catalysed by nucleoside-diphosphate kinase: E5225_10865.
Step 3: dUTP => dUMP. dUTP + H2O <=> dUMP + Diphosphate (R02100, EC 3.6.1.23). Catalysed by dUTP diphosphatase: E5225_09740.
Step 4: dUMP => dTMP. 5,10-Methylenetetrahydrofolate + dUMP + NADPH + H+ <=> Tetrahydrofolate + dTMP + NADP+ (R06613, EC 2.1.1.148). Catalysed by thymidylate synthase (FAD): E5225_05420.
Step 5: dTMP => dTDP. ATP + dTMP <=> ADP + dTDP (R02094, EC 2.7.4.9). Catalysed by dTMP kinase: tmk (E5225_14920).
Step 6: dTDP <=> dTTP. ATP + dTDP <=> ADP + dTTP (R02093, EC 2.7.4.6). Catalysed by nucleoside-diphosphate kinase: E5225_10865.

Pyrimidine ribonucleotide biosynthesis, UMP => UDP/UTP,CDP/CTP (module M00052, complete in this genome):
Step 1: UMP <=> UDP. ATP + UMP <=> ADP + UDP (R00158, EC 2.7.4.22). Catalysed by uridylate kinase: E5225_10740.
Step 2: UDP <=> UTP. ATP + UDP <=> ADP + UTP (R00156, EC 2.7.4.6). Catalysed by nucleoside-diphosphate kinase: E5225_10865.
Step 3: UTP => CTP. ATP + UTP + Ammonia <=> ADP + Orthophosphate + CTP (R00571, EC 6.3.4.2). Catalysed by CTP synthase: E5225_09930. Alternatively: ATP + UTP + L-Glutamine + H2O <=> ADP + Orthophosphate + CTP + L-Glutamate (R00573, EC 6.3.4.2). Catalysed by CTP synthase: E5225_09930.
Step 4: CTP <=> CDP. ATP + CDP <=> ADP + CTP (R00570, EC 2.7.4.6). Catalysed by nucleoside-diphosphate kinase: E5225_10865.

Deoxyribonucleotide biosynthesis, ADP/GDP/CDP/UDP => dATP/dGTP/dCTP/dUTP (module M00053, complete in this genome):
Step 1: ADP => dADP. dADP + Thioredoxin disulfide + H2O <=> Thioredoxin + ADP (R02017, EC 1.17.4.1). Catalysed by ribonucleoside-diphosphate reductase alpha chain: nrdE; ribonucleoside-diphosphate reductase beta chain: nrdF.
Step 2: dADP => dATP. ATP + dADP <=> ADP + dATP (R01137, EC 2.7.4.6). Catalysed by nucleoside-diphosphate kinase: E5225_10865.
Step 3: New starting compound: GDP => dGDP. dGDP + Thioredoxin disulfide + H2O <=> GDP + Thioredoxin (R02019, EC 1.17.4.1). Catalysed by ribonucleoside-diphosphate reductase alpha chain: nrdE; ribonucleoside-diphosphate reductase beta chain: nrdF.
Step 4: dGDP => dGTP. ATP + dGDP <=> ADP + dGTP (R01857, EC 2.7.4.6). Catalysed by nucleoside-diphosphate kinase: E5225_10865.
Step 5: New starting compound: CDP => dCDP. dCDP + Thioredoxin disulfide + H2O <=> Thioredoxin + CDP (R02024, EC 1.17.4.1). Catalysed by ribonucleoside-diphosphate reductase alpha chain: nrdE; ribonucleoside-diphosphate reductase beta chain: nrdF.
Step 6: dCDP <=> dCTP. ATP + dCDP <=> ADP + dCTP (R02326, EC 2.7.4.6). Catalysed by nucleoside-diphosphate kinase: E5225_10865.
Step 7: New starting compound: UDP => dUDP. Reaction R02018 (nrdE, nrdF), as in step 1 of module M00938.
Step 8: dUDP <=> dUTP. Reaction R02331 (E5225_10865), as in step 2 of module M00938.

De novo pyrimidine biosynthesis, glutamine (+ PRPP) => UMP (module M00051, partly present):
Step 1: L-Glutamine => Carbamoyl phosphate. 2 ATP + L-Glutamine + HCO3- + H2O <=> 2 ADP + Orthophosphate + L-Glutamate + Carbamoyl phosphate (R00575, EC 6.3.5.5). Catalysed by carbamoyl-phosphate synthase large subunit: carB (E5225_08680), E5225_11770; carbamoyl-phosphate synthase small subunit: carA (E5225_08685).
Step 2: Carbamoyl phosphate => N-Carbamoyl-L-aspartate. Carbamoyl phosphate + L-Aspartate <=> Orthophosphate + N-Carbamoyl-L-aspartate (R01397, EC 2.1.3.2). Catalysed by aspartate carbamoyltransferase catalytic subunit: E5225_08700.
Step 3: N-Carbamoyl-L-aspartate <=> (S)-Dihydroorotate. (S)-Dihydroorotate + H2O <=> N-Carbamoyl-L-aspartate (R01993, EC 3.5.2.3). Catalysed by dihydroorotase: E5225_08695.
Step 4: (S)-Dihydroorotate <=> Orotate. (S)-Dihydroorotate + Quinone <=> Orotate + Hydroquinone (R01868, EC 1.3.5.2). Catalysed by dihydroorotate dehydrogenase: E5225_07275.
Step 5: Orotate + 5-Phospho-alpha-D-ribose 1-diphosphate <=> Orotidine 5'-phosphate. Orotidine 5'-phosphate + Diphosphate <=> Orotate + 5-Phospho-alpha-D-ribose 1-diphosphate (R01870, EC 2.4.2.10). Catalysed by orotate phosphoribosyltransferase: E5225_02550.
Step 6: Orotidine 5'-phosphate => UMP. Orotidine 5'-phosphate <=> UMP + CO2 (R00965, EC 4.1.1.23). Catalysed by orotidine-5'-phosphate decarboxylase: pyrF (E5225_08675).

Further reactions:
  3-Oxopropanoate => 3-Hydroxypropanoate. 3-Hydroxypropanoate + NADP+ <=> 3-Oxopropanoate + NADPH + H+ (R09289, EC 1.1.1.-). Catalysed by 3-hydroxypropanoate dehydrogenase: E5225_04670.
  Uracil => UMP. UMP + Diphosphate <=> Uracil + 5-Phospho-alpha-D-ribose 1-diphosphate (R00966, EC 2.4.2.9). Catalysed by uracil phosphoribosyltransferase: E5225_15295; pyrimidine operon attenuation protein / uracil phosphoribosyltransferase: pyrR (E5225_08705).
  UMP => Uridine. UMP + H2O <=> Uridine + Orthophosphate (R00963, EC 3.1.3.5). Catalysed by 5'-nucleotidase: E5225_10080; 5'-nucleotidase: E5225_02565.
  Uridine => UMP. ATP + Uridine <=> ADP + UMP (R00964, EC 2.7.1.48). Catalysed by uridine kinase: E5225_04875, E5225_15635.
  Uridine => UMP. UTP + Uridine <=> UDP + UMP (R00967). Catalysed by uridine kinase: E5225_04875, E5225_15635.
  Uridine => UMP. GTP + Uridine <=> GDP + UMP (R00968, EC 2.7.1.48). Catalysed by uridine kinase: E5225_04875, E5225_15635.
  Uridine => UMP. ITP + Uridine <=> IDP + UMP (R00970). Catalysed by uridine kinase: E5225_04875, E5225_15635.
  Uridine => UMP. dGTP + Uridine <=> dGDP + UMP (R01880). Catalysed by uridine kinase: E5225_04875, E5225_15635.
  Uridine => UMP. dTTP + Uridine <=> dTDP + UMP (R02097). Catalysed by uridine kinase: E5225_04875, E5225_15635.
  Uridine => UMP. dCTP + Uridine <=> dCDP + UMP (R02327). Catalysed by uridine kinase: E5225_04875, E5225_15635.
  Uridine => UMP. dUTP + Uridine <=> dUDP + UMP (R02332). Catalysed by uridine kinase: E5225_04875, E5225_15635.
  dUMP => dUDP. ATP + dUMP <=> ADP + dUDP (R02098, EC 2.7.4.9). Catalysed by dTMP kinase: tmk.
  dUMP => Deoxyuridine. dUMP + H2O <=> Deoxyuridine + Orthophosphate (R02102, EC 3.1.3.5). Catalysed by 5'-nucleotidase: E5225_10080; 5'-nucleotidase: E5225_02565.
  Deoxyuridine => dUMP. ATP + Deoxyuridine <=> ADP + dUMP (R02099, EC 2.7.1.21). Catalysed by thymidine kinase: E5225_09765.
  Deoxyuridine <=> Uracil. Deoxyuridine + Orthophosphate <=> Uracil + 2-Deoxy-D-ribose 1-phosphate (R02484, EC 2.4.2.4). Catalysed by thymidine phosphorylase: E5225_12920.
  dTMP => Thymidine. dTMP + H2O <=> Thymidine + Orthophosphate (R01569, EC 3.1.3.5). Catalysed by 5'-nucleotidase: E5225_10080; 5'-nucleotidase: E5225_02565.
  Thymidine => dTMP. ATP + Thymidine <=> ADP + dTMP (R01567, EC 2.7.1.21). Catalysed by thymidine kinase: E5225_09765.
  Thymidine <=> Thymine + 2-Deoxy-D-ribose 1-phosphate. Thymidine + Orthophosphate <=> Thymine + 2-Deoxy-D-ribose 1-phosphate (R01570, EC 2.4.2.4). Catalysed by thymidine phosphorylase: E5225_12920.
  dTTP => dTMP. dTTP + H2O <=> dTMP + Diphosphate (R11323, EC 3.6.1.-). Catalysed by nucleoside triphosphate pyrophosphatase: E5225_12865.
  UTP => UMP. UTP + H2O <=> UMP + Diphosphate (R00662, EC 3.6.1.-). Catalysed by nucleoside triphosphate pyrophosphatase: E5225_12865.
  UTP => dUTP. UTP + Formate <=> dUTP + CO2 + H2O (R11635, EC 1.1.98.6). Catalysed by ribonucleoside-triphosphate reductase (formate): E5225_03790.
  CTP => CMP. CTP + H2O <=> CMP + Diphosphate (R00515, EC 3.6.1.-). Catalysed by nucleoside triphosphate pyrophosphatase: E5225_12865.
  Cytidine => CMP. ATP + Cytidine <=> ADP + CMP (R00513, EC 2.7.1.48). Catalysed by uridine kinase: E5225_04875, E5225_15635.
  CMP => Cytidine. CMP + H2O <=> Cytidine + Orthophosphate (R00511, EC 3.1.3.5). Catalysed by 5'-nucleotidase: E5225_10080; 5'-nucleotidase: E5225_02565.
  Cytidine => CMP. UTP + Cytidine <=> UDP + CMP (R00516). Catalysed by uridine kinase: E5225_04875, E5225_15635.
  CMP <=> CDP. ATP + CMP <=> ADP + CDP (R00512, EC 2.7.4.25). Catalysed by CMP/dCMP kinase: cmk (E5225_08070).
  dCMP => Deoxycytidine. dCMP + H2O <=> Deoxycytidine + Orthophosphate (R01664, EC 3.1.3.5). Catalysed by 5'-nucleotidase: E5225_10080; 5'-nucleotidase: E5225_02565.
  dCMP <=> dCDP. ATP + dCMP <=> ADP + dCDP (R01665, EC 2.7.4.25). Catalysed by CMP/dCMP kinase: cmk.
  2'-Deoxy-5-hydroxymethylcytidine-5'-diphosphate => 2'-Deoxy-5-hydroxymethylcytidine-5'-triphosphate. 2'-Deoxy-5-hydroxymethylcytidine-5'-diphosphate + ATP <=> 2'-Deoxy-5-hydroxymethylcytidine-5'-triphosphate + ADP (R00139, EC 2.7.4.6). Catalysed by nucleoside-diphosphate kinase: E5225_10865.
  Deoxycytidine => Deoxyuridine. Deoxycytidine + H2O <=> Deoxyuridine + Ammonia (R02485, EC 3.5.4.5). Catalysed by cytidine deaminase: E5225_12925.
  dCTP => dUTP. dCTP + H2O <=> dUTP + Ammonia (R02325, EC 3.5.4.13). Catalysed by dCTP deaminase: E5225_16185.
  Cytidine => CMP. GTP + Cytidine <=> GDP + CMP (R00517, EC 2.7.1.48). Catalysed by uridine kinase: E5225_04875, E5225_15635.
  Cytidine => CMP. dATP + Cytidine <=> dADP + CMP (R01548). Catalysed by uridine kinase: E5225_04875, E5225_15635.
  Cytidine => Uridine. Cytidine + H2O <=> Uridine + Ammonia (R01878, EC 3.5.4.5). Catalysed by cytidine deaminase: E5225_12925.
  Cytidine => CMP. dGTP + Cytidine <=> dGDP + CMP (R02091). Catalysed by uridine kinase: E5225_04875, E5225_15635.
  Cytidine => CMP. dCTP + Cytidine <=> dCDP + CMP (R02371). Catalysed by uridine kinase: E5225_04875, E5225_15635.
  Cytidine => CMP. dUTP + Cytidine <=> dUDP + CMP (R02372). Catalysed by uridine kinase: E5225_04875, E5225_15635.
  CTP => dCTP. CTP + Formate <=> dCTP + CO2 + H2O (R11636, EC 1.1.98.6). Catalysed by ribonucleoside-triphosphate reductase (formate): E5225_03790.

Compounds on the reference map, across all species:
UDP; DNA; RNA; CMP; CTP; L-Glutamine; UTP; Urea; beta-Alanine; UMP; Uracil; CDP; 5-Phospho-alpha-D-ribose 1-diphosphate; Carbamoyl phosphate; Thymine; Thymidine; 3-Oxopropanoate; dCMP; Orotate; Uridine; (S)-Dihydroorotate; dTDP; dTMP; dUMP; Cytosine; Malonate; 5,6-Dihydrouracil; N-Carbamoyl-L-aspartate; dCTP; dTTP; dUTP; Cytidine; Deoxyuridine; 2-Deoxy-D-ribose 1-phosphate; dCDP; Barbiturate; Deoxycytidine; 3',5'-Cyclic CMP; 3-Hydroxypropanoate; Orotidine 5'-phosphate; Pseudouridine 5'-phosphate; (R)-3-Amino-2-methylpropanoate; dUDP; 3'-UMP; Carbamate; Pseudouridine; Methylmalonate; 2',3'-Cyclic CMP; 2',3'-Cyclic UMP; 5-Methylcytosine; 3-Ureidopropionate; 5-Hydroxymethyldeoxycytidylate; 5-Methylbarbiturate; 3'-CMP; P1,P4-Bis(5'-uridyl) tetraphosphate; 2'-Deoxy-5-hydroxymethylcytidine-5'-diphosphate; 2'-Deoxy-5-hydroxymethylcytidine-5'-triphosphate; 3-Oxo-3-ureidopropanoate; (Z)-3-Ureidoacrylate peracid; (Z)-3-Peroxyaminoacrylate; Aminoacrylate; Ureidoacrylate; 3-Oxo-3-ureidoisobutyrate; (R)-5,6-Dihydrothymine; (R)-3-Ureidoisobutyrate; 3',5'-Cyclic UMP

Modules complete in this genome:
  Pyrimidine ribonucleotide biosynthesis, UMP => UDP/UTP,CDP/CTP (M00052)
  Deoxyribonucleotide biosynthesis, ADP/GDP/CDP/UDP => dATP/dGTP/dCTP/dUTP (M00053)
  Pyrimidine deoxyribonucleotide biosynthesis, UDP => dTTP (M00938)

Related pathways:
  Pentose phosphate pathway; Arginine biosynthesis; Alanine, aspartate and glutamate metabolism; Valine, leucine and isoleucine degradation; beta-Alanine metabolism
